One subsystem of 16bestgem Dictyota dichotoma MALE, a genome-scale metabolic model of Dictyota dichotoma: 9 reactions and 21 genes.

reaction | equation | compartment | EC | gene rule | PMID
N2-Acetyl-L-ornithine:2-oxoglutarate aminotransferase | N-acetyl-L-ornithine + 2-oxoglutarate <-> L-glutamate + N-acetyl-L-glutamate 5-semialdehyde | cytosol | - | (D_dichotoma_M_contig790_18726_1) or (D_dichotoma_M_contig1214_1729_1) | -
N-Acetyl-L-glutamate-5-semialdehyde:NADP+ 5-oxidoreductase | N-acetyl-L-glutamate 5-semialdehyde + NADP+ + phosphate <-> H+ + N-acetylglutamyl-phosphate + NADPH | cytosol | - | (D_dichotoma_M_contig138_2802_1) or (D_dichotoma_M_contig207_6650_1) or (D_dichotoma_M_contig2392_8157_1) or (D_dichotoma_M_contig225_7538_1) | -
ATP:N-acetyl-L-glutamate 5-phosphotransferase | N-acetyl-L-glutamate + ATP <-> N-acetylglutamyl-phosphate + ADP | cytosol | - | (D_dichotoma_M_contig207_6650_1) or (D_dichotoma_M_contig138_2802_1) or (D_dichotoma_M_contig19_5752_1) | -
N2-Acetyl-L-ornithine:L-glutamate N-acetyltransferase | L-glutamate + N-acetyl-L-ornithine -> N-acetyl-L-glutamate + L-ornithine | cytosol | - | (D_dichotoma_M_contig4107_13437_1) or (D_dichotoma_M_contig132_2476_1) or (D_dichotoma_M_contig1441_3234_1) | -
Acetyl-CoA:L-glutamate N-acetyltransferase | L-glutamate + acetyl-CoA <-> H+ + N-acetyl-L-glutamate + coenzyme A | cytosol | - | (D_dichotoma_M_contig138_2802_1) or (D_dichotoma_M_contig4107_13437_1) or (D_dichotoma_M_contig132_2476_1) or (D_dichotoma_M_contig1441_3234_1) or (D_dichotoma_M_contig3040_10542_1) | -
Carbamoyl-phosphate:L-ornithine carbamoyltransferase | L-ornithine + carbamoyl phosphate <-> H+ + L-citrulline + phosphate | cytosol | - | (D_dichotoma_M_contig2881_9949_1) or (D_dichotoma_M_contig123_1816_1) | -
L-Citrulline:L-aspartate ligase (AMP-forming) | L-aspartate + L-citrulline + ATP -> H+ + L-arginino-succinate + diphosphate + AMP | cytosol | - | D_dichotoma_M_contig119_1527_1 | -
N-(L-Argininosuccinate) arginie-lyase | L-arginino-succinate <-> L-arginine + fumarate | cytosol | - | (D_dichotoma_M_contig390_12897_1) or (D_dichotoma_M_contig35_11869_1) | -
Carbon-dioxide:L-glutamine amido-ligase (ADP-forming, | 2 ATP + L-glutamine + hydrogencarbonate + H2O -> L-glutamate + carbamoyl phosphate + 2 ADP + phosphate + 2 H+ | cytosol | - | (D_dichotoma_M_contig1810_5361_1) or (D_dichotoma_M_contig484_14965_1) or (D_dichotoma_M_contig760_18456_1) or (D_dichotoma_M_contig2258_7562_1) or (D_dichotoma_M_contig664_17575_1) | -

Genes: D_dichotoma_M_contig207_6650_1, D_dichotoma_M_contig138_2802_1, D_dichotoma_M_contig19_5752_1, D_dichotoma_M_contig790_18726_1, D_dichotoma_M_contig1214_1729_1, D_dichotoma_M_contig390_12897_1, D_dichotoma_M_contig35_11869_1, D_dichotoma_M_contig119_1527_1, D_dichotoma_M_contig1810_5361_1, D_dichotoma_M_contig484_14965_1, D_dichotoma_M_contig760_18456_1, D_dichotoma_M_contig2258_7562_1, D_dichotoma_M_contig664_17575_1, D_dichotoma_M_contig4107_13437_1, D_dichotoma_M_contig132_2476_1, D_dichotoma_M_contig1441_3234_1, D_dichotoma_M_contig2392_8157_1, D_dichotoma_M_contig225_7538_1, D_dichotoma_M_contig3040_10542_1, D_dichotoma_M_contig2881_9949_1, D_dichotoma_M_contig123_1816_1

Subsystem: L-arginine biosynthesis II (acetyl cycle)